Organism: Cellulomonas fimi. Proteins placed by automatic annotation (unreviewed entries).

Sub-pathway: L-histidine from 5-phospho-alpha-D-ribose 1-diphosphate
Step 1 of 9: ATP phosphoribosyltransferase (EC 2.4.2.17). Genes: hisG (HIR71_15085, A0A7Y0QIR4)
  1-(5-phospho-beta-D-ribosyl)-ATP + diphosphate = 5-phospho-alpha-D-ribose 1-diphosphate + ATP [RHEA:18473]
Step 2 of 9: phosphoribosyl-ATP diphosphatase (EC 3.6.1.31). Genes: hisE (HIR71_15090, A0A7Y0QHT2)
  1-(5-phospho-beta-D-ribosyl)-ATP + H2O = 1-(5-phospho-beta-D-ribosyl)-5'-AMP + diphosphate + H(+) [RHEA:22828]
Step 3 of 9: phosphoribosyl-AMP cyclohydrolase (EC 3.5.4.19); phosphoribosyl-ATP diphosphatase (EC 3.6.1.31). Genes: hisI (HIR71_10875, A0A7Y0M0B1)
  1-(5-phospho-beta-D-ribosyl)-5'-AMP + H2O = 1-(5-phospho-beta-D-ribosyl)-5-[(5-phospho-beta-D-ribosylamino)methylideneamino]imidazole-4-carboxamide [RHEA:20049]
  1-(5-phospho-beta-D-ribosyl)-ATP + H2O = 1-(5-phospho-beta-D-ribosyl)-5'-AMP + diphosphate + H(+) [RHEA:22828]
Step 4 of 9: 1-(5-phosphoribosyl)-5-[(5-phosphoribosylamino)methylideneamino]imidazole-4-carboxamide isomerase (EC 5.3.1.16). Genes: priA (HIR71_10215, A0A7Y0LZ55)
  1-(5-phospho-beta-D-ribosyl)-5-[(5-phospho-beta-D-ribosylamino)methylideneamino]imidazole-4-carboxamide = 5-[(5-phospho-1-deoxy-D-ribulos-1-ylimino)methylamino]-1-(5-phospho-beta-D-ribosyl)imidazole-4-carboxamide [RHEA:15469]
Step 5 of 9: imidazole glycerol-phosphate synthase (EC 4.3.2.10). Genes: hisF (HIR71_10890, A0A7Y0QH28)
  5-[(5-phospho-1-deoxy-D-ribulos-1-ylimino)methylamino]-1-(5-phospho-beta-D-ribosyl)imidazole-4-carboxamide + L-glutamine = D-erythro-1-(imidazol-4-yl)glycerol 3-phosphate + 5-amino-1-(5-phospho-beta-D-ribosyl)imidazole-4-carboxamide + L-glutamate + H(+) [RHEA:24793]
Step 5 of 9: imidazole glycerol-phosphate synthase (EC 4.3.2.10); glutaminase (EC 3.5.1.2). Genes: hisH (HIR71_10220, A0A7Y0M192)
  5-[(5-phospho-1-deoxy-D-ribulos-1-ylimino)methylamino]-1-(5-phospho-beta-D-ribosyl)imidazole-4-carboxamide + L-glutamine = D-erythro-1-(imidazol-4-yl)glycerol 3-phosphate + 5-amino-1-(5-phospho-beta-D-ribosyl)imidazole-4-carboxamide + L-glutamate + H(+) [RHEA:24793]
  L-glutamine + H2O = L-glutamate + NH4(+) [RHEA:15889]
Step 6 of 9: imidazoleglycerol-phosphate dehydratase (EC 4.2.1.19). Genes: hisB (HIR71_10230, A0A7Y0LZ39)
  D-erythro-1-(imidazol-4-yl)glycerol 3-phosphate = 3-(imidazol-4-yl)-2-oxopropyl phosphate + H2O [RHEA:11040]
Step 7 of 9: histidinol-phosphate transaminase (EC 2.6.1.9). Genes: hisC (HIR71_10235, A0A7Y0LYT3)
  L-histidinol phosphate + 2-oxoglutarate = 3-(imidazol-4-yl)-2-oxopropyl phosphate + L-glutamate [RHEA:23744]
Step 8 of 9: histidinol-phosphatase (EC 3.1.3.15). Genes: hisN (HIR71_11390, A0A7Y0M1P3)
  L-histidinol phosphate + H2O = L-histidinol + phosphate [RHEA:14465]
Step 9 of 9: histidinol dehydrogenase (EC 1.1.1.23). Genes: hisD (HIR71_10250, A0A7Y0M031)
  L-histidinol + 2 NAD(+) + H2O = L-histidine + 2 NADH + 3 H(+) [RHEA:20641]

Pathway: L-histidine biosynthesis (amino-acid biosynthesis) in Cellulomonas fimi.
